Glycerolipid metabolism in Cottoperca gobio

Class: Lipid metabolism. Proteins placed by automatic annotation (unreviewed entries).

Member: diacylglycerol kinase (ATP) (EC 2.7.1.107). Genes: si:dkey-172j4.3 (A0A6J2RMF4), dgkh (A0A6J2RTT3)
  a 1,2-diacyl-sn-glycerol + ATP = a 1,2-diacyl-sn-glycero-3-phosphate + ADP + H(+) [RHEA:10272]
  1,2-di-(9Z-octadecenoyl)-sn-glycerol + ATP = 1,2-di-(9Z-octadecenoyl)-sn-glycero-3-phosphate + ADP + H(+) [RHEA:40327]
Member: diacylglycerol kinase (ATP) (EC 2.7.1.107). Genes: dgki (A0A6J2S602)
  a 1,2-diacyl-sn-glycerol + ATP = a 1,2-diacyl-sn-glycero-3-phosphate + ADP + H(+) [RHEA:10272]
  1,2-di-(9Z-octadecenoyl)-sn-glycerol + ATP = 1,2-di-(9Z-octadecenoyl)-sn-glycero-3-phosphate + ADP + H(+) [RHEA:40327]
  1-octadecanoyl-2-(5Z,8Z,11Z,14Z-eicosatetraenoyl)-sn-glycerol + ATP = 1-octadecanoyl-2-(5Z,8Z,11Z,14Z-eicosatetraenoyl)-sn-glycero-3-phosphate + ADP + H(+) [RHEA:40323]
Member: diacylglycerol kinase (ATP) (EC 2.7.1.107). Genes: dgkab (A0A6J2PMI3), dgkb (A0A6J2REK4)
  a 1,2-diacyl-sn-glycerol + ATP = a 1,2-diacyl-sn-glycero-3-phosphate + ADP + H(+) [RHEA:10272]
  1,2-di-(9Z-octadecenoyl)-sn-glycerol + ATP = 1,2-di-(9Z-octadecenoyl)-sn-glycero-3-phosphate + ADP + H(+) [RHEA:40327]
  1-octadecanoyl-2-(5Z,8Z,11Z,14Z-eicosatetraenoyl)-sn-glycerol + ATP = 1-octadecanoyl-2-(5Z,8Z,11Z,14Z-eicosatetraenoyl)-sn-glycero-3-phosphate + ADP + H(+) [RHEA:40323]
  1,2-didecanoyl-sn-glycerol + ATP = 1,2-didecanoyl-sn-glycero-3-phosphate + ADP + H(+) [RHEA:43428]
Member: diacylglycerol kinase (ATP) (EC 2.7.1.107); alkylglycerol kinase (EC 2.7.1.93). Genes: LOC115005366 (A0A6J2PCL7), LOC115016626 (A0A6J2QRP1)
  a 1,2-diacyl-sn-glycerol + ATP = a 1,2-diacyl-sn-glycero-3-phosphate + ADP + H(+) [RHEA:10272]
  1,2-di-(9Z-octadecenoyl)-sn-glycerol + ATP = 1,2-di-(9Z-octadecenoyl)-sn-glycero-3-phosphate + ADP + H(+) [RHEA:40327]
  1-octadecanoyl-2-(5Z,8Z,11Z,14Z-eicosatetraenoyl)-sn-glycerol + ATP = 1-octadecanoyl-2-(5Z,8Z,11Z,14Z-eicosatetraenoyl)-sn-glycero-3-phosphate + ADP + H(+) [RHEA:40323]
  1,2-didecanoyl-sn-glycerol + ATP = 1,2-didecanoyl-sn-glycero-3-phosphate + ADP + H(+) [RHEA:43428]
  a 1-O-alkyl-sn-glycerol + ATP = a 1-O-alkyl-sn-glycero-3-phosphate + ADP + H(+) [RHEA:16937]
  1-O-hexadecyl-2-acetyl-sn-glycerol + ATP = 1-O-hexadecyl-2-acetyl-sn-glycero-3-phosphate + ADP + H(+) [RHEA:41676]
  1-O-hexadecyl-sn-glycerol + ATP = 1-O-hexadecyl-sn-glycero-3-phosphate + ADP + H(+) [RHEA:41672]
  1-O-alkyl-2-acyl-sn-glycerol + ATP = 1-O-alkyl-2-acyl-sn-glycero-3-phosphate + ADP + H(+) [RHEA:44072]
  1-O-hexadecyl-2-(5Z,8Z,11Z,14Z-eicosatetraenoyl)-sn-glycerol + ATP = 1-O-hexadecyl-2-(5Z,8Z,11Z,14Z-eicosatetraenoyl)-sn-glycero-3-phosphate + ADP + H(+) [RHEA:40403]
  1-hexadecanoyl-2-(9Z-octadecenoyl)-sn-glycerol + ATP = 1-hexadecanoyl-2-(9Z-octadecenoyl)-sn-glycero-3-phosphate + ADP + H(+) [RHEA:43416]
  1-O-hexadecyl-2-(9Z-octadecenoyl)-sn-glycerol + ATP = 1-O-hexadecyl-2-(9Z-octadecenoyl)-sn-glycero-3-phosphate + ADP + H(+) [RHEA:40407]
  1-eicosanoyl-2-(5Z,8Z,11Z,14Z)-eicosatetraenoyl-sn-glycerol + ATP = 1-eicosanoyl-2-(5Z,8Z,11Z,14Z)-eicosatetraenoyl-sn-glycero-3-phosphate + ADP + H(+) [RHEA:40331]
  1,2-di-(5Z,8Z,11Z,14Z)-eicosatetraenoyl-sn-glycerol + ATP = 1,2-di-(5Z,8Z,11Z,14Z)-eicosatetraenoyl-sn-glycero-3-phosphate + ADP + H(+) [RHEA:40351]
  1-hexadecanoyl-2-(5Z,8Z,11Z,14Z-eicosatetraenoyl)-sn-glycerol + ATP = 1-hexadecanoyl-2-(5Z,8Z,11Z,14Z-eicosatetraenoyl)-sn-glycero-3-phosphate + ADP + H(+) [RHEA:40335]
  1,2-ditetradecanoyl-sn-glycerol + ATP = 1,2-ditetradecanoyl-sn-glycero-3-phosphate + ADP + H(+) [RHEA:43444]
  1-octadecanoyl-2-(4Z,7Z,10Z,13Z,16Z,19Z-docosahexaenoyl)-sn-glycerol + ATP = 1-octadecanoyl-2-(4Z,7Z,10Z,13Z,16Z,19Z-docosahexaenoyl)-sn-glycero-3-phosphate + ADP + H(+) [RHEA:40359]
  1-octadecanoyl-2-(9Z-octadecenoyl)-sn-glycerol + ATP = 1-octadecanoyl-2-(9Z-octadecenoyl)-sn-glycero-3-phosphate + ADP + H(+) [RHEA:43424]
  1-(9Z-octadecenoyl)-2-hexadecanoyl-sn-glycerol + ATP = 1-(9Z)-octadecenoyl-2-hexadecanoyl-sn-glycero-3-phosphate + ADP + H(+) [RHEA:43420]
Member: diacylglycerol kinase (ATP) (EC 2.7.1.107); alkylglycerol kinase (EC 2.7.1.93). Genes: LOC115005366 (A0A6J2PCB5)
  a 1,2-diacyl-sn-glycerol + ATP = a 1,2-diacyl-sn-glycero-3-phosphate + ADP + H(+) [RHEA:10272]
  1,2-di-(9Z-octadecenoyl)-sn-glycerol + ATP = 1,2-di-(9Z-octadecenoyl)-sn-glycero-3-phosphate + ADP + H(+) [RHEA:40327]
  1-octadecanoyl-2-(5Z,8Z,11Z,14Z-eicosatetraenoyl)-sn-glycerol + ATP = 1-octadecanoyl-2-(5Z,8Z,11Z,14Z-eicosatetraenoyl)-sn-glycero-3-phosphate + ADP + H(+) [RHEA:40323]
  1,2-didecanoyl-sn-glycerol + ATP = 1,2-didecanoyl-sn-glycero-3-phosphate + ADP + H(+) [RHEA:43428]
  1-O-hexadecyl-sn-glycerol + ATP = 1-O-hexadecyl-sn-glycero-3-phosphate + ADP + H(+) [RHEA:41672]
  1-O-hexadecyl-2-acetyl-sn-glycerol + ATP = 1-O-hexadecyl-2-acetyl-sn-glycero-3-phosphate + ADP + H(+) [RHEA:41676]
  1-O-alkyl-2-acyl-sn-glycerol + ATP = 1-O-alkyl-2-acyl-sn-glycero-3-phosphate + ADP + H(+) [RHEA:44072]
  a 1-O-alkyl-sn-glycerol + ATP = a 1-O-alkyl-sn-glycero-3-phosphate + ADP + H(+) [RHEA:16937]
  1-O-hexadecyl-2-(9Z-octadecenoyl)-sn-glycerol + ATP = 1-O-hexadecyl-2-(9Z-octadecenoyl)-sn-glycero-3-phosphate + ADP + H(+) [RHEA:40407]
  1-O-hexadecyl-2-(5Z,8Z,11Z,14Z-eicosatetraenoyl)-sn-glycerol + ATP = 1-O-hexadecyl-2-(5Z,8Z,11Z,14Z-eicosatetraenoyl)-sn-glycero-3-phosphate + ADP + H(+) [RHEA:40403]
  1-hexadecanoyl-2-(9Z-octadecenoyl)-sn-glycerol + ATP = 1-hexadecanoyl-2-(9Z-octadecenoyl)-sn-glycero-3-phosphate + ADP + H(+) [RHEA:43416]
  1-eicosanoyl-2-(5Z,8Z,11Z,14Z)-eicosatetraenoyl-sn-glycerol + ATP = 1-eicosanoyl-2-(5Z,8Z,11Z,14Z)-eicosatetraenoyl-sn-glycero-3-phosphate + ADP + H(+) [RHEA:40331]
  1-hexadecanoyl-2-(5Z,8Z,11Z,14Z-eicosatetraenoyl)-sn-glycerol + ATP = 1-hexadecanoyl-2-(5Z,8Z,11Z,14Z-eicosatetraenoyl)-sn-glycero-3-phosphate + ADP + H(+) [RHEA:40335]
  1,2-di-(5Z,8Z,11Z,14Z)-eicosatetraenoyl-sn-glycerol + ATP = 1,2-di-(5Z,8Z,11Z,14Z)-eicosatetraenoyl-sn-glycero-3-phosphate + ADP + H(+) [RHEA:40351]
  1-(9Z-octadecenoyl)-2-hexadecanoyl-sn-glycerol + ATP = 1-(9Z)-octadecenoyl-2-hexadecanoyl-sn-glycero-3-phosphate + ADP + H(+) [RHEA:43420]
  1,2-ditetradecanoyl-sn-glycerol + ATP = 1,2-ditetradecanoyl-sn-glycero-3-phosphate + ADP + H(+) [RHEA:43444]
  1-octadecanoyl-2-(4Z,7Z,10Z,13Z,16Z,19Z-docosahexaenoyl)-sn-glycerol + ATP = 1-octadecanoyl-2-(4Z,7Z,10Z,13Z,16Z,19Z-docosahexaenoyl)-sn-glycero-3-phosphate + ADP + H(+) [RHEA:40359]
  1-octadecanoyl-2-(9Z-octadecenoyl)-sn-glycerol + ATP = 1-octadecanoyl-2-(9Z-octadecenoyl)-sn-glycero-3-phosphate + ADP + H(+) [RHEA:43424]
Member: diacylglycerol kinase (ATP) (EC 2.7.1.107); alkylglycerol kinase (EC 2.7.1.93). Genes: LOC115005366 (A0A6J2PCZ1)
  a 1,2-diacyl-sn-glycerol + ATP = a 1,2-diacyl-sn-glycero-3-phosphate + ADP + H(+) [RHEA:10272]
  1,2-di-(9Z-octadecenoyl)-sn-glycerol + ATP = 1,2-di-(9Z-octadecenoyl)-sn-glycero-3-phosphate + ADP + H(+) [RHEA:40327]
  1-octadecanoyl-2-(5Z,8Z,11Z,14Z-eicosatetraenoyl)-sn-glycerol + ATP = 1-octadecanoyl-2-(5Z,8Z,11Z,14Z-eicosatetraenoyl)-sn-glycero-3-phosphate + ADP + H(+) [RHEA:40323]
  1,2-didecanoyl-sn-glycerol + ATP = 1,2-didecanoyl-sn-glycero-3-phosphate + ADP + H(+) [RHEA:43428]
  1-O-hexadecyl-sn-glycerol + ATP = 1-O-hexadecyl-sn-glycero-3-phosphate + ADP + H(+) [RHEA:41672]
  1-O-hexadecyl-2-acetyl-sn-glycerol + ATP = 1-O-hexadecyl-2-acetyl-sn-glycero-3-phosphate + ADP + H(+) [RHEA:41676]
  1-O-alkyl-2-acyl-sn-glycerol + ATP = 1-O-alkyl-2-acyl-sn-glycero-3-phosphate + ADP + H(+) [RHEA:44072]
  a 1-O-alkyl-sn-glycerol + ATP = a 1-O-alkyl-sn-glycero-3-phosphate + ADP + H(+) [RHEA:16937]
  1-O-hexadecyl-2-(9Z-octadecenoyl)-sn-glycerol + ATP = 1-O-hexadecyl-2-(9Z-octadecenoyl)-sn-glycero-3-phosphate + ADP + H(+) [RHEA:40407]
  1-O-hexadecyl-2-(5Z,8Z,11Z,14Z-eicosatetraenoyl)-sn-glycerol + ATP = 1-O-hexadecyl-2-(5Z,8Z,11Z,14Z-eicosatetraenoyl)-sn-glycero-3-phosphate + ADP + H(+) [RHEA:40403]
  1-hexadecanoyl-2-(9Z-octadecenoyl)-sn-glycerol + ATP = 1-hexadecanoyl-2-(9Z-octadecenoyl)-sn-glycero-3-phosphate + ADP + H(+) [RHEA:43416]
  1-hexadecanoyl-2-(5Z,8Z,11Z,14Z-eicosatetraenoyl)-sn-glycerol + ATP = 1-hexadecanoyl-2-(5Z,8Z,11Z,14Z-eicosatetraenoyl)-sn-glycero-3-phosphate + ADP + H(+) [RHEA:40335]
  1-eicosanoyl-2-(5Z,8Z,11Z,14Z)-eicosatetraenoyl-sn-glycerol + ATP = 1-eicosanoyl-2-(5Z,8Z,11Z,14Z)-eicosatetraenoyl-sn-glycero-3-phosphate + ADP + H(+) [RHEA:40331]
  1,2-di-(5Z,8Z,11Z,14Z)-eicosatetraenoyl-sn-glycerol + ATP = 1,2-di-(5Z,8Z,11Z,14Z)-eicosatetraenoyl-sn-glycero-3-phosphate + ADP + H(+) [RHEA:40351]
  1-(9Z-octadecenoyl)-2-hexadecanoyl-sn-glycerol + ATP = 1-(9Z)-octadecenoyl-2-hexadecanoyl-sn-glycero-3-phosphate + ADP + H(+) [RHEA:43420]
  1,2-ditetradecanoyl-sn-glycerol + ATP = 1,2-ditetradecanoyl-sn-glycero-3-phosphate + ADP + H(+) [RHEA:43444]
  1-octadecanoyl-2-(9Z-octadecenoyl)-sn-glycerol + ATP = 1-octadecanoyl-2-(9Z-octadecenoyl)-sn-glycero-3-phosphate + ADP + H(+) [RHEA:43424]
  1-octadecanoyl-2-(4Z,7Z,10Z,13Z,16Z,19Z-docosahexaenoyl)-sn-glycerol + ATP = 1-octadecanoyl-2-(4Z,7Z,10Z,13Z,16Z,19Z-docosahexaenoyl)-sn-glycero-3-phosphate + ADP + H(+) [RHEA:40359]
Member: diacylglycerol kinase (ATP) (EC 2.7.1.107); alkylglycerol kinase (EC 2.7.1.93). Genes: LOC115016626 (A0A6J2QSY5)
  a 1,2-diacyl-sn-glycerol + ATP = a 1,2-diacyl-sn-glycero-3-phosphate + ADP + H(+) [RHEA:10272]
  1,2-di-(9Z-octadecenoyl)-sn-glycerol + ATP = 1,2-di-(9Z-octadecenoyl)-sn-glycero-3-phosphate + ADP + H(+) [RHEA:40327]
  1-octadecanoyl-2-(5Z,8Z,11Z,14Z-eicosatetraenoyl)-sn-glycerol + ATP = 1-octadecanoyl-2-(5Z,8Z,11Z,14Z-eicosatetraenoyl)-sn-glycero-3-phosphate + ADP + H(+) [RHEA:40323]
  1,2-didecanoyl-sn-glycerol + ATP = 1,2-didecanoyl-sn-glycero-3-phosphate + ADP + H(+) [RHEA:43428]
  1-O-hexadecyl-2-acetyl-sn-glycerol + ATP = 1-O-hexadecyl-2-acetyl-sn-glycero-3-phosphate + ADP + H(+) [RHEA:41676]
  a 1-O-alkyl-sn-glycerol + ATP = a 1-O-alkyl-sn-glycero-3-phosphate + ADP + H(+) [RHEA:16937]
  1-O-hexadecyl-sn-glycerol + ATP = 1-O-hexadecyl-sn-glycero-3-phosphate + ADP + H(+) [RHEA:41672]
  1-O-alkyl-2-acyl-sn-glycerol + ATP = 1-O-alkyl-2-acyl-sn-glycero-3-phosphate + ADP + H(+) [RHEA:44072]
  1-O-hexadecyl-2-(9Z-octadecenoyl)-sn-glycerol + ATP = 1-O-hexadecyl-2-(9Z-octadecenoyl)-sn-glycero-3-phosphate + ADP + H(+) [RHEA:40407]
  1-O-hexadecyl-2-(5Z,8Z,11Z,14Z-eicosatetraenoyl)-sn-glycerol + ATP = 1-O-hexadecyl-2-(5Z,8Z,11Z,14Z-eicosatetraenoyl)-sn-glycero-3-phosphate + ADP + H(+) [RHEA:40403]
  1-hexadecanoyl-2-(9Z-octadecenoyl)-sn-glycerol + ATP = 1-hexadecanoyl-2-(9Z-octadecenoyl)-sn-glycero-3-phosphate + ADP + H(+) [RHEA:43416]
  1-eicosanoyl-2-(5Z,8Z,11Z,14Z)-eicosatetraenoyl-sn-glycerol + ATP = 1-eicosanoyl-2-(5Z,8Z,11Z,14Z)-eicosatetraenoyl-sn-glycero-3-phosphate + ADP + H(+) [RHEA:40331]
  1,2-di-(5Z,8Z,11Z,14Z)-eicosatetraenoyl-sn-glycerol + ATP = 1,2-di-(5Z,8Z,11Z,14Z)-eicosatetraenoyl-sn-glycero-3-phosphate + ADP + H(+) [RHEA:40351]
  1-hexadecanoyl-2-(5Z,8Z,11Z,14Z-eicosatetraenoyl)-sn-glycerol + ATP = 1-hexadecanoyl-2-(5Z,8Z,11Z,14Z-eicosatetraenoyl)-sn-glycero-3-phosphate + ADP + H(+) [RHEA:40335]
  1,2-ditetradecanoyl-sn-glycerol + ATP = 1,2-ditetradecanoyl-sn-glycero-3-phosphate + ADP + H(+) [RHEA:43444]
  1-(9Z-octadecenoyl)-2-hexadecanoyl-sn-glycerol + ATP = 1-(9Z)-octadecenoyl-2-hexadecanoyl-sn-glycero-3-phosphate + ADP + H(+) [RHEA:43420]
  1-octadecanoyl-2-(9Z-octadecenoyl)-sn-glycerol + ATP = 1-octadecanoyl-2-(9Z-octadecenoyl)-sn-glycero-3-phosphate + ADP + H(+) [RHEA:43424]
  1-octadecanoyl-2-(4Z,7Z,10Z,13Z,16Z,19Z-docosahexaenoyl)-sn-glycerol + ATP = 1-octadecanoyl-2-(4Z,7Z,10Z,13Z,16Z,19Z-docosahexaenoyl)-sn-glycero-3-phosphate + ADP + H(+) [RHEA:40359]
Member: diacylglycerol kinase (ATP) (EC 2.7.1.107); alkylglycerol kinase (EC 2.7.1.93). Genes: LOC115005366 (A0A6J2PBV6)
  a 1,2-diacyl-sn-glycerol + ATP = a 1,2-diacyl-sn-glycero-3-phosphate + ADP + H(+) [RHEA:10272]
  1,2-di-(9Z-octadecenoyl)-sn-glycerol + ATP = 1,2-di-(9Z-octadecenoyl)-sn-glycero-3-phosphate + ADP + H(+) [RHEA:40327]
  1-octadecanoyl-2-(5Z,8Z,11Z,14Z-eicosatetraenoyl)-sn-glycerol + ATP = 1-octadecanoyl-2-(5Z,8Z,11Z,14Z-eicosatetraenoyl)-sn-glycero-3-phosphate + ADP + H(+) [RHEA:40323]
  1,2-didecanoyl-sn-glycerol + ATP = 1,2-didecanoyl-sn-glycero-3-phosphate + ADP + H(+) [RHEA:43428]
  1-O-alkyl-2-acyl-sn-glycerol + ATP = 1-O-alkyl-2-acyl-sn-glycero-3-phosphate + ADP + H(+) [RHEA:44072]
  a 1-O-alkyl-sn-glycerol + ATP = a 1-O-alkyl-sn-glycero-3-phosphate + ADP + H(+) [RHEA:16937]
  1-O-hexadecyl-2-acetyl-sn-glycerol + ATP = 1-O-hexadecyl-2-acetyl-sn-glycero-3-phosphate + ADP + H(+) [RHEA:41676]
  1-O-hexadecyl-sn-glycerol + ATP = 1-O-hexadecyl-sn-glycero-3-phosphate + ADP + H(+) [RHEA:41672]
  1-O-hexadecyl-2-(5Z,8Z,11Z,14Z-eicosatetraenoyl)-sn-glycerol + ATP = 1-O-hexadecyl-2-(5Z,8Z,11Z,14Z-eicosatetraenoyl)-sn-glycero-3-phosphate + ADP + H(+) [RHEA:40403]
  1-hexadecanoyl-2-(9Z-octadecenoyl)-sn-glycerol + ATP = 1-hexadecanoyl-2-(9Z-octadecenoyl)-sn-glycero-3-phosphate + ADP + H(+) [RHEA:43416]
  1-O-hexadecyl-2-(9Z-octadecenoyl)-sn-glycerol + ATP = 1-O-hexadecyl-2-(9Z-octadecenoyl)-sn-glycero-3-phosphate + ADP + H(+) [RHEA:40407]
  1-hexadecanoyl-2-(5Z,8Z,11Z,14Z-eicosatetraenoyl)-sn-glycerol + ATP = 1-hexadecanoyl-2-(5Z,8Z,11Z,14Z-eicosatetraenoyl)-sn-glycero-3-phosphate + ADP + H(+) [RHEA:40335]
  1,2-di-(5Z,8Z,11Z,14Z)-eicosatetraenoyl-sn-glycerol + ATP = 1,2-di-(5Z,8Z,11Z,14Z)-eicosatetraenoyl-sn-glycero-3-phosphate + ADP + H(+) [RHEA:40351]
  1-eicosanoyl-2-(5Z,8Z,11Z,14Z)-eicosatetraenoyl-sn-glycerol + ATP = 1-eicosanoyl-2-(5Z,8Z,11Z,14Z)-eicosatetraenoyl-sn-glycero-3-phosphate + ADP + H(+) [RHEA:40331]
  1,2-ditetradecanoyl-sn-glycerol + ATP = 1,2-ditetradecanoyl-sn-glycero-3-phosphate + ADP + H(+) [RHEA:43444]
  1-(9Z-octadecenoyl)-2-hexadecanoyl-sn-glycerol + ATP = 1-(9Z)-octadecenoyl-2-hexadecanoyl-sn-glycero-3-phosphate + ADP + H(+) [RHEA:43420]
  1-octadecanoyl-2-(9Z-octadecenoyl)-sn-glycerol + ATP = 1-octadecanoyl-2-(9Z-octadecenoyl)-sn-glycero-3-phosphate + ADP + H(+) [RHEA:43424]
  1-octadecanoyl-2-(4Z,7Z,10Z,13Z,16Z,19Z-docosahexaenoyl)-sn-glycerol + ATP = 1-octadecanoyl-2-(4Z,7Z,10Z,13Z,16Z,19Z-docosahexaenoyl)-sn-glycero-3-phosphate + ADP + H(+) [RHEA:40359]
Member: diacylglycerol kinase (ATP) (EC 2.7.1.107); acylglycerol kinase (EC 2.7.1.94); ceramide kinase (EC 2.7.1.138). Genes: agk (A0A6J2PYD7)
  a 1,2-diacyl-sn-glycerol + ATP = a 1,2-diacyl-sn-glycero-3-phosphate + ADP + H(+) [RHEA:10272]
  1,2-di-(9Z-octadecenoyl)-sn-glycerol + ATP = 1,2-di-(9Z-octadecenoyl)-sn-glycero-3-phosphate + ADP + H(+) [RHEA:40327]
  1-hexadecanoyl-sn-glycerol + ATP = 1-hexadecanoyl-sn-glycero-3-phosphate + ADP + H(+) [RHEA:43308]
  N-(hexanoyl)sphing-4-enine + ATP = N-hexanoylsphing-4-enine 1-phosphate + ADP + H(+) [RHEA:43312]
  2-(5Z,8Z,11Z,14Z-eicosatetraenoyl)-glycerol + ATP = 2-(5Z,8Z,11Z,14Z-eicosatetraenoyl)-sn-glycero-3-phosphate + ADP + H(+) [RHEA:43316]
  a monoacylglycerol + ATP = a monoacyl-sn-glycero-3-phosphate + ADP + H(+) [RHEA:19293]
  1-(9Z-octadecenoyl)-sn-glycerol + ATP = 1-(9Z-octadecenoyl)-sn-glycero-3-phosphate + ADP + H(+) [RHEA:41079]
  an N-acylsphing-4-enine + ATP = an N-acylsphing-4-enine 1-phosphate + ADP + H(+) [RHEA:17929]
  a 1-acyl-sn-glycerol + ATP = a 1-acyl-sn-glycero-3-phosphate + ADP + H(+) [RHEA:33747]
  1-(5Z,8Z,11Z,14Z-eicosatetraenoyl)-sn-glycerol + ATP = 1-(5Z,8Z,11Z,14Z-eicosatetraenoyl)-sn-glycero-3-phosphate + ADP + H(+) [RHEA:43328]
  a 2-acylglycerol + ATP = a 2-acyl-sn-glycerol 3-phosphate + ADP + H(+) [RHEA:39847]
Member: retinol O-fatty-acyltransferase (EC 2.3.1.76); diacylglycerol O-acyltransferase (EC 2.3.1.20). Genes: dgat1b (A0A6J2RGI0)
  hexadecane-1,2-diol + hexadecanoyl-CoA = 2-hydroxyhexadecyl hexadecanoate + CoA [RHEA:38171]
  hexadecan-1-ol + hexadecanoyl-CoA = hexadecyl hexadecanoate + CoA [RHEA:38167]
  all-trans-retinol + an acyl-CoA = an all-trans-retinyl ester + CoA [RHEA:11488]
  hexadecane-1,2-diol + 2 hexadecanoyl-CoA = 1,2-O,O-dihexadecanoyl-1,2-hexadecanediol + 2 CoA [RHEA:38211]
  1,2-di-(9Z-octadecenoyl)-glycerol + (9Z)-octadecenoate + H(+) = 1,2,3-tri-(9Z-octadecenoyl)-glycerol + H2O [RHEA:38379]
  1-octadecanoyl-2-(5Z,8Z,11Z,14Z-eicosatetraenoyl)-sn-glycerol + (9Z)-octadecenoyl-CoA = 1-octadecanoyl-2-(5Z,8Z,11Z,14Z)-eicosatetraenoyl-3-(9Z)-octadecenoyl-sn-glycerol + CoA [RHEA:38307]
  13-cis-retinol + hexadecanoyl-CoA = 13-cis-retinyl hexadecanoate + CoA [RHEA:55296]
  1,2-di-(9Z-octadecenoyl)-sn-glycerol + (9Z)-octadecenoyl-CoA = 1,2,3-tri-(9Z-octadecenoyl)-glycerol + CoA [RHEA:38219]
  2-(9Z-octadecenoyl)-glycerol + hexadecanoyl-CoA = 1-hexadecanoyl-2-(9Z-octadecenoyl)-sn-glycerol + CoA [RHEA:38071]
  2-(9Z-octadecenoyl)-glycerol + (9Z)-octadecenoyl-CoA = 1,2-di-(9Z-octadecenoyl)-sn-glycerol + CoA [RHEA:37911]
  1-(9Z-octadecenoyl)-glycerol + (9Z)-octadecenoyl-CoA = 1,2-di-(9Z-octadecenoyl)-glycerol + CoA [RHEA:37915]
  1,3-di-(9Z-octadecenoyl)-glycerol + (9Z)-octadecenoyl-CoA = 1,2,3-tri-(9Z-octadecenoyl)-glycerol + CoA [RHEA:38435]
  an acyl-CoA + a 1,2-diacyl-sn-glycerol = a triacyl-sn-glycerol + CoA [RHEA:10868]
  all-trans-retinol + hexadecanoyl-CoA = all-trans-retinyl hexadecanoate + CoA [RHEA:38175]
  2,3-di-(9Z)-octadecenoyl-sn-glycerol + (9Z)-octadecenoyl-CoA = 1,2,3-tri-(9Z-octadecenoyl)-glycerol + CoA [RHEA:38439]
  1,2-di-(9Z-octadecenoyl)-sn-glycerol + hexadecanoyl-CoA = 1,2-di-(9Z)-octadecenoyl-3-hexadecanoyl-sn-glycerol + CoA [RHEA:38163]
  1-O-(9Z-octadecenyl)-glycerol + (9Z)-octadecenoyl-CoA = 1-O-(9Z-octadecyl)-3-(9Z-octadecenoyl)-glycerol + CoA [RHEA:55340]
  1-O-(9Z-octadecyl)-3-(9Z-octadecenoyl)-glycerol + (9Z)-octadecenoyl-CoA = 1-O-(9Z-octadecenyl)-2,3-di-(9Z-octadecenoyl)glycerol + CoA [RHEA:55344]
Member: retinol O-fatty-acyltransferase (EC 2.3.1.76); diacylglycerol O-acyltransferase (EC 2.3.1.20). Genes: dgat1a (A0A6J2QQP5)
  2,3-di-(9Z)-octadecenoyl-sn-glycerol + (9Z)-octadecenoyl-CoA = 1,2,3-tri-(9Z-octadecenoyl)-glycerol + CoA [RHEA:38439]
  hexadecane-1,2-diol + 2 hexadecanoyl-CoA = 1,2-O,O-dihexadecanoyl-1,2-hexadecanediol + 2 CoA [RHEA:38211]
  1,2-di-(9Z-octadecenoyl)-glycerol + (9Z)-octadecenoate + H(+) = 1,2,3-tri-(9Z-octadecenoyl)-glycerol + H2O [RHEA:38379]
  hexadecane-1,2-diol + hexadecanoyl-CoA = 2-hydroxyhexadecyl hexadecanoate + CoA [RHEA:38171]
  13-cis-retinol + hexadecanoyl-CoA = 13-cis-retinyl hexadecanoate + CoA [RHEA:55296]
  1-octadecanoyl-2-(5Z,8Z,11Z,14Z-eicosatetraenoyl)-sn-glycerol + (9Z)-octadecenoyl-CoA = 1-octadecanoyl-2-(5Z,8Z,11Z,14Z)-eicosatetraenoyl-3-(9Z)-octadecenoyl-sn-glycerol + CoA [RHEA:38307]
  all-trans-retinol + an acyl-CoA = an all-trans-retinyl ester + CoA [RHEA:11488]
  1-O-(9Z-octadecyl)-3-(9Z-octadecenoyl)-glycerol + (9Z)-octadecenoyl-CoA = 1-O-(9Z-octadecenyl)-2,3-di-(9Z-octadecenoyl)glycerol + CoA [RHEA:55344]
  1,2-di-(9Z-octadecenoyl)-sn-glycerol + (9Z)-octadecenoyl-CoA = 1,2,3-tri-(9Z-octadecenoyl)-glycerol + CoA [RHEA:38219]
  an acyl-CoA + a 1,2-diacyl-sn-glycerol = a triacyl-sn-glycerol + CoA [RHEA:10868]
  hexadecan-1-ol + hexadecanoyl-CoA = hexadecyl hexadecanoate + CoA [RHEA:38167]
  1,3-di-(9Z-octadecenoyl)-glycerol + (9Z)-octadecenoyl-CoA = 1,2,3-tri-(9Z-octadecenoyl)-glycerol + CoA [RHEA:38435]
  2-(9Z-octadecenoyl)-glycerol + (9Z)-octadecenoyl-CoA = 1,2-di-(9Z-octadecenoyl)-sn-glycerol + CoA [RHEA:37911]
  1-(9Z-octadecenoyl)-glycerol + (9Z)-octadecenoyl-CoA = 1,2-di-(9Z-octadecenoyl)-glycerol + CoA [RHEA:37915]
  1-O-(9Z-octadecenyl)-glycerol + (9Z)-octadecenoyl-CoA = 1-O-(9Z-octadecyl)-3-(9Z-octadecenoyl)-glycerol + CoA [RHEA:55340]
  2-(9Z-octadecenoyl)-glycerol + hexadecanoyl-CoA = 1-hexadecanoyl-2-(9Z-octadecenoyl)-sn-glycerol + CoA [RHEA:38071]
  1,2-di-(9Z-octadecenoyl)-sn-glycerol + hexadecanoyl-CoA = 1,2-di-(9Z)-octadecenoyl-3-hexadecanoyl-sn-glycerol + CoA [RHEA:38163]
  all-trans-retinol + hexadecanoyl-CoA = all-trans-retinyl hexadecanoate + CoA [RHEA:38175]
Member: diacylglycerol kinase (ATP) (EC 2.7.1.107). Genes: LOC115005848 (A0A6J2PC53), dgkd (A0A6J2QSR1), si:dkey-172j4.3 (A0A6J2RIE4), dgkh (A0A6J2RTT8), dgkg (A0A6J2RW46)
  1,2-di-(9Z-octadecenoyl)-sn-glycerol + ATP = 1,2-di-(9Z-octadecenoyl)-sn-glycero-3-phosphate + ADP + H(+) [RHEA:40327]
  a 1,2-diacyl-sn-glycerol + ATP = a 1,2-diacyl-sn-glycero-3-phosphate + ADP + H(+) [RHEA:10272]
Member: diacylglycerol kinase (ATP) (EC 2.7.1.107). Genes: LOC115005366 (A0A6J2PAB2), dgki (A0A6J2S460)
  1,2-di-(9Z-octadecenoyl)-sn-glycerol + ATP = 1,2-di-(9Z-octadecenoyl)-sn-glycero-3-phosphate + ADP + H(+) [RHEA:40327]
  a 1,2-diacyl-sn-glycerol + ATP = a 1,2-diacyl-sn-glycero-3-phosphate + ADP + H(+) [RHEA:10272]
  1-octadecanoyl-2-(5Z,8Z,11Z,14Z-eicosatetraenoyl)-sn-glycerol + ATP = 1-octadecanoyl-2-(5Z,8Z,11Z,14Z-eicosatetraenoyl)-sn-glycero-3-phosphate + ADP + H(+) [RHEA:40323]
Member: diacylglycerol kinase (ATP) (EC 2.7.1.107). Genes: dgkab (A0A6J2PP87)
  1,2-di-(9Z-octadecenoyl)-sn-glycerol + ATP = 1,2-di-(9Z-octadecenoyl)-sn-glycero-3-phosphate + ADP + H(+) [RHEA:40327]
  a 1,2-diacyl-sn-glycerol + ATP = a 1,2-diacyl-sn-glycero-3-phosphate + ADP + H(+) [RHEA:10272]
  1-octadecanoyl-2-(5Z,8Z,11Z,14Z-eicosatetraenoyl)-sn-glycerol + ATP = 1-octadecanoyl-2-(5Z,8Z,11Z,14Z-eicosatetraenoyl)-sn-glycero-3-phosphate + ADP + H(+) [RHEA:40323]
  1,2-didecanoyl-sn-glycerol + ATP = 1,2-didecanoyl-sn-glycero-3-phosphate + ADP + H(+) [RHEA:43428]
Member: diacylglycerol kinase (ATP) (EC 2.7.1.107); alkylglycerol kinase (EC 2.7.1.93). Genes: dgkaa (A0A6J2P7Y7)
  1,2-di-(9Z-octadecenoyl)-sn-glycerol + ATP = 1,2-di-(9Z-octadecenoyl)-sn-glycero-3-phosphate + ADP + H(+) [RHEA:40327]
  a 1,2-diacyl-sn-glycerol + ATP = a 1,2-diacyl-sn-glycero-3-phosphate + ADP + H(+) [RHEA:10272]
  1-octadecanoyl-2-(5Z,8Z,11Z,14Z-eicosatetraenoyl)-sn-glycerol + ATP = 1-octadecanoyl-2-(5Z,8Z,11Z,14Z-eicosatetraenoyl)-sn-glycero-3-phosphate + ADP + H(+) [RHEA:40323]
  1,2-didecanoyl-sn-glycerol + ATP = 1,2-didecanoyl-sn-glycero-3-phosphate + ADP + H(+) [RHEA:43428]
  a 1-O-alkyl-sn-glycerol + ATP = a 1-O-alkyl-sn-glycero-3-phosphate + ADP + H(+) [RHEA:16937]
  1-O-hexadecyl-sn-glycerol + ATP = 1-O-hexadecyl-sn-glycero-3-phosphate + ADP + H(+) [RHEA:41672]
  1-O-hexadecyl-2-acetyl-sn-glycerol + ATP = 1-O-hexadecyl-2-acetyl-sn-glycero-3-phosphate + ADP + H(+) [RHEA:41676]
  1-O-alkyl-2-acyl-sn-glycerol + ATP = 1-O-alkyl-2-acyl-sn-glycero-3-phosphate + ADP + H(+) [RHEA:44072]
  1-O-hexadecyl-2-(5Z,8Z,11Z,14Z-eicosatetraenoyl)-sn-glycerol + ATP = 1-O-hexadecyl-2-(5Z,8Z,11Z,14Z-eicosatetraenoyl)-sn-glycero-3-phosphate + ADP + H(+) [RHEA:40403]
  1-hexadecanoyl-2-(9Z-octadecenoyl)-sn-glycerol + ATP = 1-hexadecanoyl-2-(9Z-octadecenoyl)-sn-glycero-3-phosphate + ADP + H(+) [RHEA:43416]
  1-O-hexadecyl-2-(9Z-octadecenoyl)-sn-glycerol + ATP = 1-O-hexadecyl-2-(9Z-octadecenoyl)-sn-glycero-3-phosphate + ADP + H(+) [RHEA:40407]
  2-(9Z-octadecenoyl)-glycerol + ATP = 2-(9Z-octadecenoyl)-sn-glycero-3-phosphate + ADP + H(+) [RHEA:63328]
  1,2-dihexadecanoyl-sn-glycerol + ATP = 1,2-dihexadecanoyl-sn-glycero-3-phosphate + ADP + H(+) [RHEA:63324]
Member: diacylglycerol kinase (ATP) (EC 2.7.1.107); alkylglycerol kinase (EC 2.7.1.93). Genes: LOC115016626 (A0A6J2QSZ5)
  1,2-di-(9Z-octadecenoyl)-sn-glycerol + ATP = 1,2-di-(9Z-octadecenoyl)-sn-glycero-3-phosphate + ADP + H(+) [RHEA:40327]
  a 1,2-diacyl-sn-glycerol + ATP = a 1,2-diacyl-sn-glycero-3-phosphate + ADP + H(+) [RHEA:10272]
  1-octadecanoyl-2-(5Z,8Z,11Z,14Z-eicosatetraenoyl)-sn-glycerol + ATP = 1-octadecanoyl-2-(5Z,8Z,11Z,14Z-eicosatetraenoyl)-sn-glycero-3-phosphate + ADP + H(+) [RHEA:40323]
  1,2-didecanoyl-sn-glycerol + ATP = 1,2-didecanoyl-sn-glycero-3-phosphate + ADP + H(+) [RHEA:43428]
  1-O-hexadecyl-2-acetyl-sn-glycerol + ATP = 1-O-hexadecyl-2-acetyl-sn-glycero-3-phosphate + ADP + H(+) [RHEA:41676]
  1-O-hexadecyl-sn-glycerol + ATP = 1-O-hexadecyl-sn-glycero-3-phosphate + ADP + H(+) [RHEA:41672]
  1-O-alkyl-2-acyl-sn-glycerol + ATP = 1-O-alkyl-2-acyl-sn-glycero-3-phosphate + ADP + H(+) [RHEA:44072]
  a 1-O-alkyl-sn-glycerol + ATP = a 1-O-alkyl-sn-glycero-3-phosphate + ADP + H(+) [RHEA:16937]
  1-O-hexadecyl-2-(5Z,8Z,11Z,14Z-eicosatetraenoyl)-sn-glycerol + ATP = 1-O-hexadecyl-2-(5Z,8Z,11Z,14Z-eicosatetraenoyl)-sn-glycero-3-phosphate + ADP + H(+) [RHEA:40403]
  1-hexadecanoyl-2-(9Z-octadecenoyl)-sn-glycerol + ATP = 1-hexadecanoyl-2-(9Z-octadecenoyl)-sn-glycero-3-phosphate + ADP + H(+) [RHEA:43416]
  1-O-hexadecyl-2-(9Z-octadecenoyl)-sn-glycerol + ATP = 1-O-hexadecyl-2-(9Z-octadecenoyl)-sn-glycero-3-phosphate + ADP + H(+) [RHEA:40407]
  1-eicosanoyl-2-(5Z,8Z,11Z,14Z)-eicosatetraenoyl-sn-glycerol + ATP = 1-eicosanoyl-2-(5Z,8Z,11Z,14Z)-eicosatetraenoyl-sn-glycero-3-phosphate + ADP + H(+) [RHEA:40331]
  1-hexadecanoyl-2-(5Z,8Z,11Z,14Z-eicosatetraenoyl)-sn-glycerol + ATP = 1-hexadecanoyl-2-(5Z,8Z,11Z,14Z-eicosatetraenoyl)-sn-glycero-3-phosphate + ADP + H(+) [RHEA:40335]
  1,2-di-(5Z,8Z,11Z,14Z)-eicosatetraenoyl-sn-glycerol + ATP = 1,2-di-(5Z,8Z,11Z,14Z)-eicosatetraenoyl-sn-glycero-3-phosphate + ADP + H(+) [RHEA:40351]
  1-(9Z-octadecenoyl)-2-hexadecanoyl-sn-glycerol + ATP = 1-(9Z)-octadecenoyl-2-hexadecanoyl-sn-glycero-3-phosphate + ADP + H(+) [RHEA:43420]
  1-octadecanoyl-2-(9Z-octadecenoyl)-sn-glycerol + ATP = 1-octadecanoyl-2-(9Z-octadecenoyl)-sn-glycero-3-phosphate + ADP + H(+) [RHEA:43424]
  1,2-ditetradecanoyl-sn-glycerol + ATP = 1,2-ditetradecanoyl-sn-glycero-3-phosphate + ADP + H(+) [RHEA:43444]
  1-octadecanoyl-2-(4Z,7Z,10Z,13Z,16Z,19Z-docosahexaenoyl)-sn-glycerol + ATP = 1-octadecanoyl-2-(4Z,7Z,10Z,13Z,16Z,19Z-docosahexaenoyl)-sn-glycero-3-phosphate + ADP + H(+) [RHEA:40359]
Member: diacylglycerol kinase (ATP) (EC 2.7.1.107); alkylglycerol kinase (EC 2.7.1.93). Genes: LOC115005366 (A0A6J2PBW1)
  1,2-di-(9Z-octadecenoyl)-sn-glycerol + ATP = 1,2-di-(9Z-octadecenoyl)-sn-glycero-3-phosphate + ADP + H(+) [RHEA:40327]
  a 1,2-diacyl-sn-glycerol + ATP = a 1,2-diacyl-sn-glycero-3-phosphate + ADP + H(+) [RHEA:10272]
  1-octadecanoyl-2-(5Z,8Z,11Z,14Z-eicosatetraenoyl)-sn-glycerol + ATP = 1-octadecanoyl-2-(5Z,8Z,11Z,14Z-eicosatetraenoyl)-sn-glycero-3-phosphate + ADP + H(+) [RHEA:40323]
  1,2-didecanoyl-sn-glycerol + ATP = 1,2-didecanoyl-sn-glycero-3-phosphate + ADP + H(+) [RHEA:43428]
  1-O-alkyl-2-acyl-sn-glycerol + ATP = 1-O-alkyl-2-acyl-sn-glycero-3-phosphate + ADP + H(+) [RHEA:44072]
  a 1-O-alkyl-sn-glycerol + ATP = a 1-O-alkyl-sn-glycero-3-phosphate + ADP + H(+) [RHEA:16937]
  1-O-hexadecyl-sn-glycerol + ATP = 1-O-hexadecyl-sn-glycero-3-phosphate + ADP + H(+) [RHEA:41672]
  1-O-hexadecyl-2-acetyl-sn-glycerol + ATP = 1-O-hexadecyl-2-acetyl-sn-glycero-3-phosphate + ADP + H(+) [RHEA:41676]
  1-O-hexadecyl-2-(9Z-octadecenoyl)-sn-glycerol + ATP = 1-O-hexadecyl-2-(9Z-octadecenoyl)-sn-glycero-3-phosphate + ADP + H(+) [RHEA:40407]
  1-O-hexadecyl-2-(5Z,8Z,11Z,14Z-eicosatetraenoyl)-sn-glycerol + ATP = 1-O-hexadecyl-2-(5Z,8Z,11Z,14Z-eicosatetraenoyl)-sn-glycero-3-phosphate + ADP + H(+) [RHEA:40403]
  1-hexadecanoyl-2-(9Z-octadecenoyl)-sn-glycerol + ATP = 1-hexadecanoyl-2-(9Z-octadecenoyl)-sn-glycero-3-phosphate + ADP + H(+) [RHEA:43416]
  1-hexadecanoyl-2-(5Z,8Z,11Z,14Z-eicosatetraenoyl)-sn-glycerol + ATP = 1-hexadecanoyl-2-(5Z,8Z,11Z,14Z-eicosatetraenoyl)-sn-glycero-3-phosphate + ADP + H(+) [RHEA:40335]
  1,2-di-(5Z,8Z,11Z,14Z)-eicosatetraenoyl-sn-glycerol + ATP = 1,2-di-(5Z,8Z,11Z,14Z)-eicosatetraenoyl-sn-glycero-3-phosphate + ADP + H(+) [RHEA:40351]
  1-eicosanoyl-2-(5Z,8Z,11Z,14Z)-eicosatetraenoyl-sn-glycerol + ATP = 1-eicosanoyl-2-(5Z,8Z,11Z,14Z)-eicosatetraenoyl-sn-glycero-3-phosphate + ADP + H(+) [RHEA:40331]
  1-octadecanoyl-2-(4Z,7Z,10Z,13Z,16Z,19Z-docosahexaenoyl)-sn-glycerol + ATP = 1-octadecanoyl-2-(4Z,7Z,10Z,13Z,16Z,19Z-docosahexaenoyl)-sn-glycero-3-phosphate + ADP + H(+) [RHEA:40359]
  1-octadecanoyl-2-(9Z-octadecenoyl)-sn-glycerol + ATP = 1-octadecanoyl-2-(9Z-octadecenoyl)-sn-glycero-3-phosphate + ADP + H(+) [RHEA:43424]
  1-(9Z-octadecenoyl)-2-hexadecanoyl-sn-glycerol + ATP = 1-(9Z)-octadecenoyl-2-hexadecanoyl-sn-glycero-3-phosphate + ADP + H(+) [RHEA:43420]
  1,2-ditetradecanoyl-sn-glycerol + ATP = 1,2-ditetradecanoyl-sn-glycero-3-phosphate + ADP + H(+) [RHEA:43444]
Member: diacylglycerol kinase (ATP) (EC 2.7.1.107). Genes: dgke (A0A6J2QE51)
  1,2-di-(9Z-octadecenoyl)-sn-glycerol + ATP = 1,2-di-(9Z-octadecenoyl)-sn-glycero-3-phosphate + ADP + H(+) [RHEA:40327]
  a 1,2-diacyl-sn-glycerol + ATP = a 1,2-diacyl-sn-glycero-3-phosphate + ADP + H(+) [RHEA:10272]
  1-octadecanoyl-2-(9Z,12Z)-octadecadienoyl-sn-glycerol + ATP = 1-octadecanoyl-2-(9Z,12Z-octadecadienoyl)-sn-glycero-3-phosphate + ADP + H(+) [RHEA:40339]
  1,2-di-(5Z,8Z,11Z,14Z)-eicosatetraenoyl-sn-glycerol + ATP = 1,2-di-(5Z,8Z,11Z,14Z)-eicosatetraenoyl-sn-glycero-3-phosphate + ADP + H(+) [RHEA:40351]
  1-eicosanoyl-2-(5Z,8Z,11Z,14Z)-eicosatetraenoyl-sn-glycerol + ATP = 1-eicosanoyl-2-(5Z,8Z,11Z,14Z)-eicosatetraenoyl-sn-glycero-3-phosphate + ADP + H(+) [RHEA:40331]
  1-hexadecanoyl-2-(5Z,8Z,11Z,14Z-eicosatetraenoyl)-sn-glycerol + ATP = 1-hexadecanoyl-2-(5Z,8Z,11Z,14Z-eicosatetraenoyl)-sn-glycero-3-phosphate + ADP + H(+) [RHEA:40335]
  1,2-di-(9Z,12Z-octadecadienoyl)-sn-glycerol + ATP = 1,2-di-(9Z,12Z-octadecadienoyl)-sn-glycero-3-phosphate + ADP + H(+) [RHEA:40355]
Member: diacylglycerol O-acyltransferase (EC 2.3.1.20); retinol O-fatty-acyltransferase (EC 2.3.1.76). Genes: dgat1a (A0A6J2QNZ4)
  1-O-(9Z-octadecenyl)-glycerol + (9Z)-octadecenoyl-CoA = 1-O-(9Z-octadecyl)-3-(9Z-octadecenoyl)-glycerol + CoA [RHEA:55340]
  1,2-di-(9Z-octadecenoyl)-sn-glycerol + (9Z)-octadecenoyl-CoA = 1,2,3-tri-(9Z-octadecenoyl)-glycerol + CoA [RHEA:38219]
  hexadecane-1,2-diol + 2 hexadecanoyl-CoA = 1,2-O,O-dihexadecanoyl-1,2-hexadecanediol + 2 CoA [RHEA:38211]
  1-octadecanoyl-2-(5Z,8Z,11Z,14Z-eicosatetraenoyl)-sn-glycerol + (9Z)-octadecenoyl-CoA = 1-octadecanoyl-2-(5Z,8Z,11Z,14Z)-eicosatetraenoyl-3-(9Z)-octadecenoyl-sn-glycerol + CoA [RHEA:38307]
  hexadecan-1-ol + hexadecanoyl-CoA = hexadecyl hexadecanoate + CoA [RHEA:38167]
  hexadecane-1,2-diol + hexadecanoyl-CoA = 2-hydroxyhexadecyl hexadecanoate + CoA [RHEA:38171]
  an acyl-CoA + a 1,2-diacyl-sn-glycerol = a triacyl-sn-glycerol + CoA [RHEA:10868]
  2-(9Z-octadecenoyl)-glycerol + (9Z)-octadecenoyl-CoA = 1,2-di-(9Z-octadecenoyl)-sn-glycerol + CoA [RHEA:37911]
  1-(9Z-octadecenoyl)-glycerol + (9Z)-octadecenoyl-CoA = 1,2-di-(9Z-octadecenoyl)-glycerol + CoA [RHEA:37915]
  1,3-di-(9Z-octadecenoyl)-glycerol + (9Z)-octadecenoyl-CoA = 1,2,3-tri-(9Z-octadecenoyl)-glycerol + CoA [RHEA:38435]
  1,2-di-(9Z-octadecenoyl)-sn-glycerol + hexadecanoyl-CoA = 1,2-di-(9Z)-octadecenoyl-3-hexadecanoyl-sn-glycerol + CoA [RHEA:38163]
  2,3-di-(9Z)-octadecenoyl-sn-glycerol + (9Z)-octadecenoyl-CoA = 1,2,3-tri-(9Z-octadecenoyl)-glycerol + CoA [RHEA:38439]
  1,2-di-(9Z-octadecenoyl)-glycerol + (9Z)-octadecenoate + H(+) = 1,2,3-tri-(9Z-octadecenoyl)-glycerol + H2O [RHEA:38379]
  13-cis-retinol + hexadecanoyl-CoA = 13-cis-retinyl hexadecanoate + CoA [RHEA:55296]
  all-trans-retinol + hexadecanoyl-CoA = all-trans-retinyl hexadecanoate + CoA [RHEA:38175]
  1-O-(9Z-octadecyl)-3-(9Z-octadecenoyl)-glycerol + (9Z)-octadecenoyl-CoA = 1-O-(9Z-octadecenyl)-2,3-di-(9Z-octadecenoyl)glycerol + CoA [RHEA:55344]
  2-(9Z-octadecenoyl)-glycerol + hexadecanoyl-CoA = 1-hexadecanoyl-2-(9Z-octadecenoyl)-sn-glycerol + CoA [RHEA:38071]
  all-trans-retinol + an acyl-CoA = an all-trans-retinyl ester + CoA [RHEA:11488]
